L-valine biosynthesis in Pandoraea captiosa

Class: Amino-acid biosynthesis. Proteins placed by automatic annotation (unreviewed entries).

Sub-pathway: L-valine from pyruvate
Step 1 of 4: acetolactate synthase (EC 2.2.1.6). Genes: ilvH (PCA31118_00328, A0A5E4ZIF9), PCA31118_00327 (A0A5E4ZKE7), PCA31118_00624 (A0A5E4ZLR9)
  2 pyruvate + H(+) = (2S)-2-acetolactate + CO2 [RHEA:25249]
Step 2 of 4: ketol-acid reductoisomerase (NADP(+)) (EC 1.1.1.86); ketol-acid reductoisomerase [NAD(P)(+)] (EC 1.1.1.383). Genes: ilvC (PCA31118_00329, A0A5E4ZHA1)
  (2R)-2,3-dihydroxy-3-methylbutanoate + NADP(+) = (2S)-2-acetolactate + NADPH + H(+) [RHEA:22068]
  (2R,3R)-2,3-dihydroxy-3-methylpentanoate + NADP(+) = (S)-2-ethyl-2-hydroxy-3-oxobutanoate + NADPH + H(+) [RHEA:13493]
Step 3 of 4: dihydroxy-acid dehydratase (EC 4.2.1.9). Genes: ilvD (PCA31118_00162, A0A5E4ZIW3), ilvD (PCA31118_03256, A0A5E5A7A0), ilvD (PCA31118_03257, A0A5E5A7J3)
  (2R)-2,3-dihydroxy-3-methylbutanoate = 3-methyl-2-oxobutanoate + H2O [RHEA:24809]
  (2R,3R)-2,3-dihydroxy-3-methylpentanoate = (S)-3-methyl-2-oxopentanoate + H2O [RHEA:27694]
Step 4 of 4: branched-chain-amino-acid transaminase (EC 2.6.1.42). Genes: PCA31118_01845 (A0A5E4ZU82)
  L-leucine + 2-oxoglutarate = 4-methyl-2-oxopentanoate + L-glutamate [RHEA:18321]
  L-valine + 2-oxoglutarate = 3-methyl-2-oxobutanoate + L-glutamate [RHEA:24813]
  L-isoleucine + 2-oxoglutarate = (S)-3-methyl-2-oxopentanoate + L-glutamate [RHEA:24801]
